L-histidine biosynthesis in Enterococcus pallens ATCC BAA-351

Class: Amino-acid biosynthesis. Proteins placed by automatic annotation (unreviewed entries).

Sub-pathway: L-histidine from 5-phospho-alpha-D-ribose 1-diphosphate
Step 1 of 9: ATP phosphoribosyltransferase (EC 2.4.2.17). Genes: hisG (UAU_04994, R2PTC0)
  1-(5-phospho-beta-D-ribosyl)-ATP + diphosphate = 5-phospho-alpha-D-ribose 1-diphosphate + ATP [RHEA:18473]
Step 3 of 9: phosphoribosyl-AMP cyclohydrolase (EC 3.5.4.19); phosphoribosyl-ATP diphosphatase (EC 3.6.1.31). Genes: hisI (UAU_04987, R2S153)
  1-(5-phospho-beta-D-ribosyl)-5'-AMP + H2O = 1-(5-phospho-beta-D-ribosyl)-5-[(5-phospho-beta-D-ribosylamino)methylideneamino]imidazole-4-carboxamide [RHEA:20049]
  1-(5-phospho-beta-D-ribosyl)-ATP + H2O = 1-(5-phospho-beta-D-ribosyl)-5'-AMP + diphosphate + H(+) [RHEA:22828]
Step 4 of 9: 1-(5-phosphoribosyl)-5-[(5-phosphoribosylamino)methylideneamino]imidazole-4-carboxamide isomerase (EC 5.3.1.16). Genes: hisA (UAU_04989, R2PTB5)
  1-(5-phospho-beta-D-ribosyl)-5-[(5-phospho-beta-D-ribosylamino)methylideneamino]imidazole-4-carboxamide = 5-[(5-phospho-1-deoxy-D-ribulos-1-ylimino)methylamino]-1-(5-phospho-beta-D-ribosyl)imidazole-4-carboxamide [RHEA:15469]
Step 5 of 9: imidazole glycerol-phosphate synthase (EC 4.3.2.10). Genes: hisF (UAU_04988, R2PPW6)
  5-[(5-phospho-1-deoxy-D-ribulos-1-ylimino)methylamino]-1-(5-phospho-beta-D-ribosyl)imidazole-4-carboxamide + L-glutamine = D-erythro-1-(imidazol-4-yl)glycerol 3-phosphate + 5-amino-1-(5-phospho-beta-D-ribosyl)imidazole-4-carboxamide + L-glutamate + H(+) [RHEA:24793]
Step 5 of 9: imidazole glycerol-phosphate synthase (EC 4.3.2.10); glutaminase (EC 3.5.1.2). Genes: hisH (UAU_04990, R2SEI1)
  5-[(5-phospho-1-deoxy-D-ribulos-1-ylimino)methylamino]-1-(5-phospho-beta-D-ribosyl)imidazole-4-carboxamide + L-glutamine = D-erythro-1-(imidazol-4-yl)glycerol 3-phosphate + 5-amino-1-(5-phospho-beta-D-ribosyl)imidazole-4-carboxamide + L-glutamate + H(+) [RHEA:24793]
  L-glutamine + H2O = L-glutamate + NH4(+) [RHEA:15889]
Step 6 of 9: imidazoleglycerol-phosphate dehydratase (EC 4.2.1.19). Genes: hisB (UAU_04991, R2RTB7)
  D-erythro-1-(imidazol-4-yl)glycerol 3-phosphate = 3-(imidazol-4-yl)-2-oxopropyl phosphate + H2O [RHEA:11040]
Step 7 of 9: histidinol-phosphate transaminase (EC 2.6.1.9). Genes: hisC (UAU_04992, R2S157)
  L-histidinol phosphate + 2-oxoglutarate = 3-(imidazol-4-yl)-2-oxopropyl phosphate + L-glutamate [RHEA:23744]
Step 8 of 9: histidinol-phosphatase (EC 3.1.3.15). Genes: UAU_02343 (R2QB35), UAU_02178 (R2QGY3), UAU_04986 (R2RTB4)
  L-histidinol phosphate + H2O = L-histidinol + phosphate [RHEA:14465]
Step 9 of 9: histidinol dehydrogenase (EC 1.1.1.23). Genes: hisD (UAU_04993, R2PPW9)
  L-histidinol + 2 NAD(+) + H2O = L-histidine + 2 NADH + 3 H(+) [RHEA:20641]
